Carbohydrate-active enzymes of one genome, by CAZy family (locus or protein name [GenBank protein]).
Glycoside Hydrolases (GH) in 7 proteins; GlycosylTransferases (GT) in 15 proteins; Carbohydrate Esterases (CE) in 1 proteins; Carbohydrate-Binding Modules (CBM) in 3 proteins

GH3 (1): KPZ19_04425 (NagZ) [WDU54235.1]
GH23+CBM50 (1): KPZ19_06595 [WDU54626.1]
GH31 (1): KPZ19_06145 [WDU54541.1]
GH102 (1): KPZ19_01205 [WDU55070.1]
GH103 (1): KPZ19_02720 [WDU55346.1]
GHnc (2): KPZ19_04270 [WDU54205.1]; KPZ19_04060 (MltG) [WDU54168.1]
GT1 (1): KPZ19_03070 [WDU55410.1]
GT4 (3): KPZ19_02015 [WDU55216.1]; KPZ19_02055 [WDU55223.1]; KPZ19_02035 [WDU55219.1]
GT9 (3): KPZ19_00255 (WaaC) [WDU54890.1]; KPZ19_04220 [WDU54195.1]; KPZ19_03615 [WDU55508.1]
GT19 (1): KPZ19_04000 (LpxB) [WDU54158.1]
GT28 (1): KPZ19_06205 (MurG) [WDU54553.1]
GT30 (1): KPZ19_00260 [WDU54891.1]
GT51 (1): KPZ19_07200 [WDU54739.1]
GT104 (1): KPZ19_03030 [WDU55402.1]
GT119 (2): KPZ19_06210 (FtsW) [WDU54554.1]; KPZ19_00935 (RodA) [WDU55018.1]
GT121 (1): KPZ19_05925 [WDU54504.1]
CE11 (1): KPZ19_06175 (LpxC) [WDU54547.1]
CBM50 (2): KPZ19_04675 [WDU54282.1]; KPZ19_01625 (LysM) [WDU55147.1]

The entry described above is Taylorella equigenitalis KJTE.